# Duganella sp. P38

Carbohydrate-active enzymes of this genome, by CAZy family (locus or protein name [GenBank protein]).
Taxonomy ID: 3423949
Lineage: cellular organisms; Bacteria; Pseudomonadati; Pseudomonadota; Betaproteobacteria; Burkholderiales; Oxalobacteraceae; Telluria group; Duganella; unclassified Duganella
Glycoside Hydrolases (GH) in 75 proteins; GlycosylTransferases (GT) in 52 proteins; Polysaccharide Lyases (PL) in 6 proteins; Carbohydrate Esterases (CE) in 12 proteins; Carbohydrate-Binding Modules (CBM) in 8 proteins

GH1 (2): ACRQ5J_21555 [XUY07594.1]; ACRQ5J_04830 [XUY08988.1]
GH2 (7): ACRQ5J_14380 (fragment) [XUY06333.1]; ACRQ5J_02185 [XUY08536.1]; ACRQ5J_23845 (GalA) (fragment) [XUY08007.1]; ACRQ5J_16690 [XUY06749.1]; ACRQ5J_11970 [XUY10207.1]; ACRQ5J_22365 [XUY07742.1]; ACRQ5J_19075 [XUY07171.1]
GH3 (4): ACRQ5J_08250 (NagZ) [XUY09578.1]; ACRQ5J_17020 [XUY06808.1]; ACRQ5J_20730 [XUY07451.1]; ACRQ5J_18800 [XUY07122.1]
GH5 (3): ACRQ5J_21565 (fragment) [XUY07596.1]; ACRQ5J_09040 (fragment) [XUY09720.1]; ACRQ5J_20725 [XUY07450.1]
GH9 (1): ACRQ5J_07050 [XUY09364.1]
GH10 (1): ACRQ5J_18855 [XUY07132.1]
GH13 (4): ACRQ5J_23950 [XUY08026.1]; ACRQ5J_04665 [XUY08960.1]; ACRQ5J_24035 [XUY08041.1]; ACRQ5J_23975 [XUY08030.1]
GH15 (1): ACRQ5J_02550 [XUY08600.1]
GH18 (1): ACRQ5J_08235 (fragment) [XUY09575.1]
GH20 (1): ACRQ5J_20680 [XUY07441.1]
GH23 (2): ACRQ5J_09925 [XUY09870.1]; ACRQ5J_11225 [XUY10081.1]
GH26 (1): ACRQ5J_08200 [XUY09568.1]
GH27 (1): ACRQ5J_20720 [XUY07449.1]
GH28 (4): ACRQ5J_02405 [XUY08573.1]; ACRQ5J_06295 [XUY09232.1]; ACRQ5J_16700 [XUY06751.1]; ACRQ5J_16665 [XUY06744.1]
GH31 (3): ACRQ5J_07760 [XUY09486.1]; ACRQ5J_23990 [XUY08032.1]; ACRQ5J_19130 [XUY07177.1]
GH33 (1): ACRQ5J_16450 [XUY06702.1]
GH35 (1): ACRQ5J_07755 [XUY09485.1]
GH39 (1): ACRQ5J_07765 [XUY09487.1]
GH43 (7): ACRQ5J_18535 [XUY07077.1]; ACRQ5J_21120 [XUY07521.1]; ACRQ5J_07190 [XUY09390.1]; ACRQ5J_18490 [XUY07068.1]; ACRQ5J_12175 (fragment) [XUY10246.1]; ACRQ5J_18495 [XUY07069.1]; ACRQ5J_18455 [XUY07063.1]
GH43+CBM91 (3): ACRQ5J_07725 [XUY09480.1]; ACRQ5J_18845 [XUY07130.1]; ACRQ5J_14375 [XUY06332.1]
GH51 (1): ACRQ5J_18500 [XUY07070.1]
GH53 (1): ACRQ5J_22345 [XUY07738.1]
GH55 (1): ACRQ5J_19015 [XUY07160.1]
GH67 (1): ACRQ5J_18860 [XUY10421.1]
GH73 (2): ACRQ5J_17785 [XUY06944.1]; ACRQ5J_23065 (FlgJ) [XUY07872.1]
GH74 (1): ACRQ5J_07735 [XUY09482.1]
GH92 (1): ACRQ5J_16185 (fragment) [XUY06651.1]
GH94 (1): ACRQ5J_17015 [XUY06807.1]
GH95 (2): ACRQ5J_07770 [XUY09488.1]; ACRQ5J_12690 [XUY06035.1]
GH97 (1): ACRQ5J_18505 [XUY07071.1]
GH102 (1): ACRQ5J_04935 (MltA) [XUY09003.1]
GH103 (1): ACRQ5J_08685 (MltB) [XUY10345.1]
GH105 (4): ACRQ5J_16670 [XUY06745.1]; ACRQ5J_16660 [XUY06743.1]; ACRQ5J_13375 (fragment) [XUY06158.1]; ACRQ5J_13370 (fragment) [XUY06157.1]
GH106 (2): ACRQ5J_16680 (fragment) [XUY06747.1]; ACRQ5J_16675 (fragment) [XUY06746.1]
GH109 (1): ACRQ5J_11465 [XUY10124.1]
GH115 (1): ACRQ5J_18850 [XUY07131.1]
GH146 (2): ACRQ5J_18480 (fragment) [XUY07067.1]; ACRQ5J_12345 [XUY10279.1]
GHnc (1): ACRQ5J_12880 [XUY06071.1]
GT1 (2): ACRQ5J_09970 [XUY09876.1]; ACRQ5J_11080 [XUY10056.1]
GT2 (15): ACRQ5J_15520 [XUY06531.1]; ACRQ5J_00425 [XUY08230.1]; ACRQ5J_21810 [XUY07639.1]; ACRQ5J_09045 [XUY09721.1]; ACRQ5J_15540 [XUY06535.1]; ACRQ5J_00495 [XUY08242.1]; ACRQ5J_18975 [XUY07152.1]; ACRQ5J_21915 [XUY07660.1]; ACRQ5J_12060 [XUY10223.1]; ACRQ5J_16360 [XUY06684.1]; ACRQ5J_15410 [XUY06512.1]; ACRQ5J_09030 [XUY09718.1]; ACRQ5J_18970 [XUY07151.1]; ACRQ5J_24695 [XUY08159.1]; ACRQ5J_18990 (fragment) [XUY07155.1]
GT2+GT4 (1): ACRQ5J_15745 [XUY06572.1]
GT4 (9): ACRQ5J_15270 [XUY06488.1]; ACRQ5J_15710 (fragment) [XUY06566.1]; ACRQ5J_15285 [XUY06490.1]; ACRQ5J_16205 (fragment) [XUY06654.1]; ACRQ5J_18985 [XUY07154.1]; ACRQ5J_15735 [XUY06570.1]; ACRQ5J_15295 [XUY06492.1]; ACRQ5J_15275 [XUY10393.1]; ACRQ5J_15705 (fragment) [XUY06565.1]
GT9 (1): ACRQ5J_24685 (WaaF) [XUY08157.1]
GT19 (1): ACRQ5J_17155 (LpxB) [XUY10408.1]
GT20 (1): ACRQ5J_02540 [XUY08598.1]
GT26 (2): ACRQ5J_18960 [XUY07149.1]; ACRQ5J_09055 [XUY09723.1]
GT28 (1): ACRQ5J_06460 (MurG) [XUY09259.1]
GT41+GT2 (2): ACRQ5J_00455 [XUY08236.1]; ACRQ5J_00420 [XUY08229.1]
GT51 (2): ACRQ5J_13775 [XUY10385.1]; ACRQ5J_03685 [XUY08794.1]
GT83 (3): ACRQ5J_14475 [XUY06351.1]; ACRQ5J_21900 (fragment) [XUY07657.1]; ACRQ5J_21895 (fragment) [XUY07656.1]
GT119 (3): ACRQ5J_06455 (FtsW) [XUY09258.1]; ACRQ5J_13105 [XUY06112.1]; ACRQ5J_05515 (RodA) [XUY09096.1]
GT121 (1): ACRQ5J_24690 [XUY08158.1]
GT121+GT9 (1): ACRQ5J_24700 [XUY08160.1]
GTnc (3): ACRQ5J_15690 [XUY06562.1]; ACRQ5J_15480 [XUY06524.1]; ACRQ5J_15530 [XUY06533.1]
PL1 (1): ACRQ5J_16285 [XUY06670.1]
PL5 (1): ACRQ5J_03925 [XUY08832.1]
PL9 (1): ACRQ5J_22375 [XUY07744.1]
PL10 (1): ACRQ5J_13265 (PelA) [XUY06139.1]
PL26 (2): ACRQ5J_07195 [XUY09391.1]; ACRQ5J_16230 [XUY06659.1]
CE2 (2): ACRQ5J_20705 (fragment) [XUY07446.1]; ACRQ5J_12325 [XUY10275.1]
CE4 (2): ACRQ5J_18575 [XUY07085.1]; ACRQ5J_06680 (PuuE) [XUY09299.1]
CE8 (1): ACRQ5J_06300 [XUY09233.1]
CE9 (1): ACRQ5J_11430 [XUY10117.1]
CE11 (1): ACRQ5J_06565 (LpxC) [XUY09279.1]
CE12 (3): ACRQ5J_16785 [XUY06766.1]; ACRQ5J_16685 [XUY06748.1]; ACRQ5J_06305 [XUY09234.1]
CE12+CE12 (1): ACRQ5J_07175 (fragment) [XUY09387.1]
CE20 (1): ACRQ5J_16795 (fragment) [XUY06768.1]
CBM32 (1): ACRQ5J_18955 [XUY07148.1]
CBM32+CBM32 (1): ACRQ5J_15210 [XUY06476.1]
CBM48+GH13 (1): ACRQ5J_23960 [XUY08027.1]
CBM50 (2): ACRQ5J_05680 [XUY09126.1]; ACRQ5J_21325 [XUY07555.1]